# Sesquiterpenoid and triterpenoid biosynthesis - Gimesia maris
KEGG pathway gmr00909
Organism: Gimesia maris (Prokaryotes > Bacteria > Planctomycetota > Gimesia)
Projected from a reference pathway through KEGG orthologs, so not all of it need apply to this organism.
Class: Metabolism > Metabolism of terpenoids and polyketides

[Reactions]
  Squalene <=> Diploptene (R07322, EC 5.4.99.17). Catalysed by squalene-hopene/tetraprenyl-beta-curcumene cyclase: shc_1 (GmarT_24340), shc_2 (GmarT_47090), GmarT_54430.
  Squalene => Diplopterol. Squalene + H2O <=> Diplopterol (R07323, EC 4.2.1.129). Catalysed by squalene-hopene/tetraprenyl-beta-curcumene cyclase: shc_1, shc_2, GmarT_54430.
